SARS-CoV-2 envelope lipid composition and human cell binding
Rattus norvegicus pathway, WikiPathways WP5255
This pathway was inferred from Homo sapiens pathway WP5255.gpml (WP5255_r20260823105300) with a 100.0% conversion rate.
Classified as: disease pathway; COVID-19

This pathway captures the finding of Saud et al. that it is the virion membrane that is an active participant in the cellular uptake of the SARS-CoV-2 virion. Results show the lipid composition of the virion membrane to be different from that of the host cell.

Interactions (the order is not curated; it follows the arrows of the diagram):
1. phosphatidyl-L-serine binds Axl (PMID 34797899)
2. aminophospholipid stimulates [Blood clothing] (PMID 35436499)

Also drawn, without a connecting line: phosphatidyl- ethanolamine; Phospholipids; cholesterol; sphingolipids

Genes and proteins (1): Axl

Metabolites: cholesterol, phosphatidyl-L-serine, aminophospholipid, Phospholipids, sphingolipids, phosphatidyl- ethanolamine

Linked pathways: Blood clothing
Diagram labels: human cell; Outer leaflet; Virion Envelope Membrane; Inner leaflet; Abundance:; mostly; some
References:
- Saud Z et al. (2022) The SARS-CoV2 envelope differs from host cells, exposes procoagulant lipids, and is disrupted in vivo by oral rinses. J Lipid Res. PMID 35436499
- Bohan D et al. (2021) Phosphatidylserine receptors enhance SARS-CoV-2 infection. PLoS Pathog. PMID 34797899